16S rRNA modification in Catenibacterium mitsuokai DSM 15897

Genome GCF_025148785.1 (Erysipelotrichia); 11 of 16 orthologous groups present.

- RsmA, 16S rRNA A1518 and A1519 N6-dimethyltransferase RsmA/KsgA/DIM1 (COG0030; EC 2.1.1.182): NQ499_RS13095 (WP_006504474.1, 272 aa)
- RsmB, 16S rRNA C967 or C1407 C5-methylase, RsmB/RsmF family (COG0144; EC 2.1.1.176): NQ499_RS04965 (WP_238319824.1, 427 aa), NQ499_RS09500 (WP_006505429.1, 437 aa)
- RsmC, 16S rRNA G1207 or 23S rRNA G1835 methylase RsmC/RlmG (COG2813; EC 2.1.1.172;EC 2.1.1.174): NQ499_RS03165 (WP_040389880.1, 195 aa)
- RsmD, 16S rRNA G966 N2-methylase RsmD (COG0742; EC 2.1.1.171): NQ499_RS05135 (WP_006506613.1, 185 aa)
- RsmE, 16S rRNA U1498 N3-methylase RsmE (COG1385; EC 2.1.1.193): NQ499_RS05035 (WP_006505135.1, 244 aa)
- RsmG, 16S rRNA G527 N7-methylase RsmG (COG0357; EC 2.1.1.170): NQ499_RS12935 (WP_006505089.1, 234 aa)
- RmsH, 16S rRNA C1402 N4-methylase RsmH (COG0275; EC 2.1.1.199): NQ499_RS01065 (WP_006505391.1, 348 aa), NQ499_RS04755 (WP_040389677.1, 312 aa)
- RsmI, 16S rRNA C1402 (ribose-2'-O) methylase RsmI (COG0313; EC 2.1.1.198): NQ499_RS00105 (WP_006505004.1, 283 aa)
- RimM, 16S rRNA maturation factor RimM (COG0806): NQ499_RS08880 (WP_006504718.1, 167 aa)
- RsuA, 16S rRNA U516 or 23S rRNA U2605 pseudouridylate synthase RsuA (COG1187; EC 5.4.99.19): NQ499_RS04340 (WP_006504735.1, 247 aa), NQ499_RS06150 (WP_006506538.1, 234 aa), NQ499_RS07445 (WP_006506686.1, 231 aa)
- YbeY, 16S rRNA maturation RNase YbeY (COG0319): NQ499_RS11280 (WP_006505517.1, 155 aa)
Not found in this genome: IMP4 (COG2136), Nop10 (COG2260), Tsr3 (COG2042), GAR1 (COG3277), RlmE (COG0293)
